Regulon: LOC103318708 targets
Species: Prunus mume
Database: PlantRegMap
Product: Homeodomain-like superfamily protein
Method: promoter scan with the factor's binding motif, no further support

Genes with the motif in their promoter (207):
LOC103318620, LOC103318872, LOC103319399, LOC103319419, LOC103319506, LOC103319526, LOC103319643, LOC103319709, LOC103319732, LOC103319764, LOC103319851, LOC103319953, LOC103319998, LOC103320036, LOC103320094, LOC103320139, LOC103320148, LOC103320177, LOC103320365, LOC103320383, LOC103320733, LOC103320777, LOC103320821, LOC103320838, LOC103320968,
LOC103321083, LOC103321435, LOC103321520, LOC103321546, LOC103321672, LOC103321896, LOC103321947, LOC103321966, LOC103322072, LOC103322106, LOC103322175, LOC103322180, LOC103322335, LOC103322495, LOC103322541, LOC103322594, LOC103322636, LOC103322851, LOC103323267, LOC103323343, LOC103323344, LOC103323487, LOC103323541, LOC103323561, LOC103323707,
LOC103323828, LOC103324296, LOC103324324, LOC103324651, LOC103324735, LOC103325009, LOC103325056, LOC103325240, LOC103325278, LOC103325377, LOC103325472, LOC103325563, LOC103325608, LOC103325677, LOC103326171, LOC103326346, LOC103326475, LOC103326584, LOC103326644, LOC103326759, LOC103326904, LOC103327045, LOC103327352, LOC103327412, LOC103327413,
LOC103327452, LOC103327615, LOC103327621, LOC103327685, LOC103327728, LOC103327788, LOC103327869, LOC103327946, LOC103327983, LOC103328247, LOC103328386, LOC103328503, LOC103328504, LOC103328637, LOC103328877, LOC103328892, LOC103328937, LOC103329390, LOC103329732, LOC103329761, LOC103329810, LOC103330031, LOC103330050, LOC103330244, LOC103330506,
LOC103330639, LOC103330972, LOC103331003, LOC103331007, LOC103331473, LOC103331510, LOC103331511, LOC103331573, LOC103331623, LOC103331894, LOC103332220, LOC103332288, LOC103332462, LOC103332486, LOC103332748, LOC103332900, LOC103333162, LOC103333176, LOC103333196, LOC103333222, LOC103333317, LOC103333525, LOC103333646, LOC103333751, LOC103334027,
LOC103334207, LOC103334283, LOC103334320, LOC103334752, LOC103334778, LOC103334782, LOC103334784, LOC103334853, LOC103334911, LOC103335036, LOC103335046, LOC103335182, LOC103335331, LOC103335451, LOC103335631, LOC103335876, LOC103335962, LOC103336005, LOC103336064, LOC103336117, LOC103336654, LOC103336729, LOC103336774, LOC103336984, LOC103337008,
LOC103337087, LOC103337196, LOC103337218, LOC103337539, LOC103337607, LOC103337742, LOC103337931, LOC103337976, LOC103337984, LOC103337985, LOC103338291, LOC103338492, LOC103338676, LOC103338750, LOC103338828, LOC103338911, LOC103338914, LOC103338996, LOC103339112, LOC103339178, LOC103339261, LOC103339286, LOC103339367, LOC103339424, LOC103339704,
LOC103339794, LOC103339892, LOC103340095, LOC103340136, LOC103340365, LOC103340525, LOC103340602, LOC103340603, LOC103340923, LOC103341363, LOC103341442, LOC103341791, LOC103341862, LOC103341958, LOC103342068, LOC103342424, LOC103342431, LOC103342439, LOC103342460, LOC103342615, LOC103342755, LOC103342760, LOC103342850, LOC103343023, LOC103343972,
LOC103344110, LOC103344163, LOC103344642, LOC103344698, LOC107880493, LOC107880546, LOC107881096
